MapMan bin: Cell wall organisation > hemicellulose > xyloglucan
Species: Medicago truncatula
Database: MapMan bin assignment (PLAZA 5.0)
Identifier: 21.2.1
Parent bin: Cell wall organisation > hemicellulose
Child terms with annotated genes: Cell wall organisation > hemicellulose > xyloglucan > biosynthesis (23); Cell wall organisation > hemicellulose > xyloglucan > modification and degradation (25)

Cell wall organisation > hemicellulose > xyloglucan > biosynthesis (23):
- Medtr1g069460
- Medtr1g090430
- Medtr1g102430
- Medtr2g020730
- Medtr3g037340
- Medtr3g037560
- Medtr3g103500
- Medtr3g109040
- Medtr4g006010
- Medtr4g007220
- Medtr4g007360
- Medtr4g007380
- Medtr4g108780
- Medtr4g108940
- Medtr4g119880
- Medtr5g010350
- Medtr5g010370
- Medtr6g007807
- Medtr7g098650
- Medtr7g108675
- Medtr8g012320
- Medtr8g058553
- Medtr8g099865

Cell wall organisation > hemicellulose > xyloglucan > modification and degradation (25):
- Medtr7g087190
- Medtr1g030230
- Medtr2g095800
- Medtr1g110980
- Medtr5g076940
- Medtr5g057990
- Medtr7g033230
- Medtr4g057450
- Medtr5g035080
- Medtr1g030340
- Medtr7g102260
- Medtr8g089805
- Medtr5g035150
- Medtr3g109840
- Medtr5g035090
- Medtr1g107135
- Medtr4g127370
- Medtr1g030265
- Medtr3g096900
- Medtr1g111000
- Medtr5g076930
- Medtr1g030220
- Medtr1g063020
- Medtr8g104970
- Medtr5g035070
